Organism: Trichococcus patagoniensis. Proteins placed by automatic annotation (unreviewed entries).

Sub-pathway: xanthine from guanine
Step 1 of 1: guanine deaminase (EC 3.5.4.3). Genes: C8U37_11910 (A0A2T5IDU7)
  guanine + H2O + H(+) = xanthine + NH4(+) [RHEA:14665]

Pathway: guanine degradation (purine metabolism) in Trichococcus patagoniensis.
